23S rRNA modification in Gephyromycinifex aptenodytis NJES-13

Genome GCF_012277275.1 (Actinomycetota); 2 of 12 orthologous groups present.

- RlmN, 23S rRNA A2503 and tRNA A37 adenine C2-methylase RlmN (COG0820; EC 2.1.1.192): G9V96_RS14200 (WP_168583617.1, 411 aa)
  (1) adenosine(2503) in 23S rRNA + 2 reduced [2Fe-2S]-[ferredoxin] + 2 S-adenosyl-L-methionine = 2-methyladenosine(2503) in 23S rRNA + 5'-deoxyadenosine + L-methionine + 2 oxidized [2Fe-2S]-[ferredoxin] + S-adenosyl-L-homocysteine. (2) adenosine(37) in tRNA + 2 reduced [2Fe-2S]-[ferredoxin] + 2 S-adenosyl-L-methionine = 2-methyladenosine(37) in tRNA + 5'-deoxyadenosine + L-methionine + 2 oxidized [2Fe-2S]-[ferredoxin] + S-adenosyl-L-homocysteine
- RluA, 23S rRNA- or tRNA-specific pseudouridine synthase RluA (COG0564; EC 5.4.99.28;EC 5.4.99.29): G9V96_RS14715 (WP_168583711.1, 310 aa)
  uridine(32) in tRNA = pseudouridine(32) in tRNA; uridine(746) in 23S rRNA = pseudouridine(746) in 23S rRNA
Not found in this genome: RlmE (COG0293), RlmF (COG3129), RlmH (COG1576), RlmJ (COG2961), RlmK (COG1092), RlmL (COG0116), RlmM (COG2933), RlhA (COG0826), MrnC (COG1939), YhaM (COG3481)
